Pathway: Benzoate degradation - Herbaspirillum hiltneri
KEGG pathway hht00362
Organism: Herbaspirillum hiltneri (Prokaryotes > Bacteria > Betaproteobacteria > Herbaspirillum)
Derived from the reference map by orthology, which does not show that the pathway is active here.
Class: Metabolism > Xenobiotics biodegradation and metabolism

## Reactions
* Cyclohexane-1-carboxylate => trans-4-Hydroxycyclohexanecarboxylate. Cyclohexane-1-carboxylate + 2 Reduced ferredoxin + Oxygen + 2 H+ <=> trans-4-Hydroxycyclohexanecarboxylate + 2 Oxidized ferredoxin + H2O (R13327, EC 1.14.15.40). Catalysed by ferredoxin, 2Fe-2S: F506_15315.
* 2-Hydroxymuconate <=> gamma-Oxalocrotonate (R03966, EC 5.3.2.6). Catalysed by 4-oxalocrotonate tautomerase: F506_22020.
* 3-Oxoadipyl-CoA => Succinyl-CoA + Acetyl-CoA. Succinyl-CoA + Acetyl-CoA <=> CoA + 3-Oxoadipyl-CoA (R00829, EC 2.3.1.16). Catalysed by acetyl-CoA acyltransferase: F506_20550.
* 3-Hydroxypimeloyl-CoA => 3-Oxopimeloyl-CoA. 3-Hydroxypimeloyl-CoA + NAD+ <=> 3-Oxopimeloyl-CoA + NADH + H+ (R05305, EC 1.1.1.35). Catalysed by 3-hydroxyacyl-CoA dehydrogenase: F506_20560.
* 3-Oxopimeloyl-CoA => Glutaryl-CoA. 3-Oxopimeloyl-CoA + CoA <=> Glutaryl-CoA + Acetyl-CoA (R05586, EC 2.3.1.16). Catalysed by acetyl-CoA acyltransferase: F506_20550.
* Crotonoyl-CoA => (S)-3-Hydroxybutanoyl-CoA. (S)-3-Hydroxybutanoyl-CoA <=> Crotonoyl-CoA + H2O (R03026, EC 4.2.1.17). Catalysed by enoyl-CoA hydratase: F506_01975.
* (S)-3-Hydroxybutanoyl-CoA => Acetoacetyl-CoA. (S)-3-Hydroxybutanoyl-CoA + NADP+ <=> Acetoacetyl-CoA + NADPH + H+ (R01976, EC 1.1.1.157). Catalysed by 3-hydroxybutyryl-CoA dehydrogenase: F506_09775.
* Acetoacetyl-CoA => Acetyl-CoA. 2 Acetyl-CoA <=> CoA + Acetoacetyl-CoA (R00238, EC 2.3.1.16, 2.3.1.9). Catalysed by acetyl-CoA C-acetyltransferase: F506_02355, F506_04330, F506_17595, F506_20580; acetyl-CoA acyltransferase: F506_20550.
